Organism: Chinchilla lanigera. Proteins placed by automatic annotation (unreviewed entries).

Sub-pathway: L-serine from 3-phospho-D-glycerate
Step 1 of 3: phosphoglycerate dehydrogenase (EC 1.1.1.95). Genes: PHGDH (A0A8C2V2W6)
  (2R)-3-phosphoglycerate + NAD(+) = 3-phosphooxypyruvate + NADH + H(+) [RHEA:12641]
Step 2 of 3: phosphoserine transaminase (EC 2.6.1.52). Genes: PSAT1 (A0A8C2UV86)
  O-phospho-L-serine + 2-oxoglutarate = 3-phosphooxypyruvate + L-glutamate [RHEA:14329]
Step 3 of 3: phosphoserine phosphatase (EC 3.1.3.3). Genes: PSPH (A0A8C2VAM5)
  O-phospho-D-serine + H2O = D-serine + phosphate [RHEA:24873]
  O-phospho-L-serine + H2O = L-serine + phosphate [RHEA:21208]

Pathway: L-serine biosynthesis (amino-acid biosynthesis) in Chinchilla lanigera.
